Carbohydrate-active enzymes of one genome, by CAZy family (locus or protein name [GenBank protein]).
Glycoside Hydrolases (GH) in 54 proteins; GlycosylTransferases (GT) in 46 proteins; Carbohydrate Esterases (CE) in 5 proteins; Carbohydrate-Binding Modules (CBM) in 8 proteins

GH1
  SS17_3910 (BglA) [AIF95439.1]
  SS17_3698 (AscB) [AIF95231.1]
GH2
  SS17_4097 (EbgA) [AIF95624.1]
  SS17_0385 (LacZ) [AIF91987.1]
  SS17_2202 (UidA) [AIF93775.1]
GH3
  SS17_3009 (BglX) [AIF94563.1]
  SS17_1403 [AIF92986.1]
GH4
  SS17_2320 (ChbF) [AIF93891.1]
  SS17_5289 (MelA) [AIF96776.1]
  SS17_4802 [AIF96318.1]
GH8
  SS17_4571 (YhjM) [AIF96089.1]
GH13
  SS17_5410 (TreC) [AIF96893.1]
  SS17_2548 (AmyA) [AIF94116.1]
  SS17_4619 (MalS) [AIF96136.1]
  SS17_1853 (YcjM) (fragment) [AIF93431.1]
GH23
  SS17_3980 (MltC) [AIF95509.1]
  SS17_1586 (EmtA) [AIF93169.1]
  SS17_3534 (YfhD) [AIF95077.1]
  SS17_5549 (SlT) [AIF97030.1]
GH23+CBM50+CBM50
  SS17_0206 (MltD) [AIF91810.1]
GH24
  SS17_3613 (fragment) [AIF95152.1]
  SS17_2726 (LyS) [AIF94286.1]
  SS17_1679 [AIF93258.1]
  SS17_1094 [AIF92679.1]
  SS17_3267 [AIF94820.1]
  SS17_1764 [AIF93342.1]
  SS17_0826 [AIF92414.1]
  SS17_1444 [AIF93027.1]
  SS17_2622 [AIF94190.1]
GH25
  SS17_2905 (YegX) [AIF94462.1]
GH31
  SS17_4705 (YicI) [AIF96222.1]
  SS17_4999 (YihQ) [AIF96498.1]
GH32
  SS17_3339 (CscA) [AIF94888.1]
GH37
  SS17_4559 (TreF) [AIF96077.1]
GH63
  SS17_4101 (YgjK) [AIF95628.1]
GH65
  SS17_1861 (YcjT) [AIF93439.1]
GH73
  SS17_4618 (BaX) [AIF96135.1]
  SS17_1375 (FlgJ) [AIF92958.1]
GH77
  SS17_4414 (MalQ) [AIF95932.1]
GH102
  SS17_3801 (MltA) [AIF95334.1]
GH103
  SS17_3681 (MltB) [AIF95214.1]
GH104
  SS17_1520 [AIF93103.1]
  SS17_2871 [AIF94428.1]
GH127
  SS17_4624 [AIF96141.1]
GH186
  SS17_1344 (MdoG) [AIF92927.1]
  SS17_1925 (MdoD) [AIF93503.1]
GHnc
  SS17_3847 (PbL) [AIF95377.1]
  SS17_4754 (EtgA) [AIF96270.1]
  SS17_7007 [AIF97159.1]
  SS17_1392 (YceG) [AIF92975.1]
GT1
  SS17_1291 [AIF92875.1]
GT2
  SS17_1345 [AIF92928.1]
  SS17_3140 (ArnC) [AIF94693.1]
  SS17_4666 (YibD) [AIF96183.1]
  SS17_4488 [AIF96006.1]
  SS17_1181 (YcdQ) [AIF92765.1]
  SS17_2801 (WbdO) [AIF94358.1]
  SS17_2822 (WcaA) [AIF94379.1]
  SS17_2803 (WbdN) [AIF94360.1]
  SS17_2818 (WcaE) [AIF94375.1]
  SS17_4573 (BcsA) [AIF96091.1]
GT4
  SS17_4679 (RfaG) [AIF96196.1]
  SS17_2807 (WcaL) [AIF94364.1]
  SS17_2798 (WbdP) [AIF94355.1]
  SS17_6087 [AIF97128.1]
  SS17_4674 (WaaD) [AIF96191.1]
  SS17_2813 (WcaI) [AIF94370.1]
GT5
  SS17_4429 (GlgA) [AIF95947.1]
GT8
  SS17_4675 (WaaJ) [AIF96192.1]
  SS17_4677 (WaaI) [AIF96194.1]
GT9
  SS17_4680 (WaaQ) [AIF96197.1]
  SS17_4671 (RfaF) [AIF96188.1]
  SS17_4672 (RfaC) [AIF96189.1]
GT19
  SS17_0177 (LpxB) [AIF91787.1]
GT20
  SS17_2479 (OtsA) [AIF94050.1]
GT26
  SS17_4911 (WecG) [AIF96421.1]
GT28
  SS17_0089 (MurG) [AIF91699.1]
GT30
  SS17_4681 (KdtA) [AIF96198.1]
GT35
  SS17_4428 (GlgP) [AIF95946.1]
  SS17_4415 (MalP) [AIF95933.1]
GT44
  SS17_4005 [AIF95533.1]
  SS17_6056 (ToxB) [AIF97097.1]
  SS17_4006 (fragment) [AIF95534.1]
GT51
  SS17_4230 (MtgA) [AIF95755.1]
  SS17_4393 [AIF95911.1]
  SS17_0146 (MrcB) [AIF91756.1]
  SS17_3493 (PbpC) [AIF95036.1]
GT56
  SS17_4909 [AIF96419.1]
GT83
  SS17_3143 (ArnT) [AIF94696.1]
GT119
  SS17_0088 (FtsW) [AIF91698.1]
  SS17_0666 (MrdB) [AIF92267.1]
GT120
  SS17_4910 (WecF) [AIF96420.1]
GT121
  SS17_4673 (WaaL) [AIF96190.1]
GTnc
  SS17_2820 (WcaC) [AIF94377.1]
  SS17_0849 (Nleb1) [AIF92437.1]
  SS17_4002 (Nleb2) [AIF95530.1]
CE4+GH153
  SS17_1182 (PgaB) [AIF92766.1]
CE8
  SS17_0809 (YbhC) [AIF92397.1]
CE9
  SS17_4155 (AgaA) [AIF95682.1]
  SS17_0707 (NagA) [AIF92301.1]
CE11
  SS17_0095 (LpxC) [AIF91705.1]
CBM34+GH13
  SS17_0442 (MalZ) [AIF92044.1]
CBM48+GH13
  SS17_4431 (GlgX) [AIF95949.1]
  SS17_4432 (GlgB) [AIF95950.1]
CBM50
  SS17_3723 (NlpD) [AIF95256.1]
  SS17_3644 (YgaU) [AIF95182.1]
  SS17_2441 (YebA) [AIF94012.1]
  SS17_3875 [AIF95404.1]

This is Escherichia coli O157:H7 str. SS17.